# Protein biosynthesis > ribosome biogenesis > rRNA biosynthesis > ITS1 rRNA removal > pre-rRNA cleavage factor (SLX9)

Organism: Fragaria vesca
Source: MapMan bin assignment (PLAZA 5.0)

Genes assigned to this bin (1):
- FvH4_5g29540

Identifier: 17.1.1.8.2
Parent bin: Protein biosynthesis > ribosome biogenesis > rRNA biosynthesis > ITS1 rRNA removal
